Organism: Methanobrevibacter thaueri. Proteins placed by automatic annotation (unreviewed entries).

Sub-pathway: D-glyceraldehyde 3-phosphate from glycerone phosphate
Step 1 of 1: triose-phosphate isomerase (EC 5.3.1.1). Genes: tpiA (MBBTH_13520, A0A315XQ70)
  D-glyceraldehyde 3-phosphate = dihydroxyacetone phosphate [RHEA:18585]

Sub-pathway: pyruvate from D-glyceraldehyde 3-phosphate
Step 1 of 5: glyceraldehyde-3-phosphate dehydrogenase (phosphorylating) (EC 1.2.1.12); glyceraldehyde-3-phosphate dehydrogenase (NAD(P)(+)) (phosphorylating) (EC 1.2.1.59). Genes: gap (MBBTH_14000, A0A315XM92)
  D-glyceraldehyde 3-phosphate + phosphate + NAD(+) = (2R)-3-phospho-glyceroyl phosphate + NADH + H(+) [RHEA:10300]
  D-glyceraldehyde 3-phosphate + phosphate + NADP(+) = (2R)-3-phospho-glyceroyl phosphate + NADPH + H(+) [RHEA:10296]
Step 2 of 5: phosphoglycerate kinase (EC 2.7.2.3). Genes: pgk (MBBTH_13510, A0A315XMZ2)
  (2R)-3-phosphoglycerate + ATP = (2R)-3-phospho-glyceroyl phosphate + ADP [RHEA:14801]
Step 3 of 5: phosphoglycerate mutase (2,3-diphosphoglycerate-dependent) (EC 5.4.2.11); phosphoglycerate mutase (2,3-diphosphoglycerate-independent) (EC 5.4.2.12). Genes: apgM_1 (MBBTH_06090, A0A315XMP2), apgM_2 (MBBTH_16780, A0A315Y7V7)
  (2R)-2-phosphoglycerate = (2R)-3-phosphoglycerate [RHEA:15901]
Step 4 of 5: phosphopyruvate hydratase (EC 4.2.1.11). Genes: eno (MBBTH_03130, A0A315XSR5)
  (2R)-2-phosphoglycerate = phosphoenolpyruvate + H2O [RHEA:10164]
Step 5 of 5: pyruvate kinase (EC 2.7.1.40). Genes: pyk (MBBTH_00260, A0A315XPK5)
  pyruvate + ATP = phosphoenolpyruvate + ADP + H(+) [RHEA:18157]

Pathway: glycolysis (carbohydrate degradation) in Methanobrevibacter thaueri.
